Alanine, aspartate and glutamate metabolism - Flavobacterium davisii
KEGG pathway fdv00250
Organism: Flavobacterium davisii (Prokaryotes > Bacteria > Bacteroidota > Flavobacterium)
The steps and any description are KEGG's general ones. This genome's genes are matched to them by orthology.
Only part of this genome's gene assignments is listed here.
Class: Metabolism > Amino acid metabolism

[Reactions]
* L-Glutamine => Ammonia + L-Glutamate. L-Glutamine + H2O <=> L-Glutamate + Ammonia (R00256, EC 6.3.5.5). Catalysed by carbamoyl-phosphate synthase small subunit: carA (JJC05_04305).
* L-Glutamine => Carbamoyl phosphate. 2 ATP + L-Glutamine + HCO3- + H2O <=> 2 ADP + Orthophosphate + L-Glutamate + Carbamoyl phosphate (R00575, EC 6.3.5.5). Catalysed by carbamoyl-phosphate synthase small subunit: carA.
* 2-Oxoglutaramate => 2-Oxoglutarate. 2-Oxoglutaramate + H2O <=> 2-Oxoglutarate + Ammonia (R00269, EC 3.5.1.3). Catalysed by omega-amidase: JJC05_07865.
* (S)-1-Pyrroline-5-carboxylate <=> L-Glutamate. (S)-1-Pyrroline-5-carboxylate + NAD+ + 2 H2O <=> L-Glutamate + NADH + H+ (R00707, EC 1.2.1.88). Catalysed by 1-pyrroline-5-carboxylate dehydrogenase: pruA (JJC05_10790).
* (S)-1-Pyrroline-5-carboxylate <=> L-Glutamate. (S)-1-Pyrroline-5-carboxylate + NADP+ + 2 H2O <=> L-Glutamate + NADPH + H+ (R00708, EC 1.2.1.88). Catalysed by 1-pyrroline-5-carboxylate dehydrogenase: pruA.
* 2-Oxosuccinamate => Oxaloacetate. 2-Oxosuccinamate + H2O <=> Oxaloacetate + Ammonia (R00348, EC 3.5.1.3). Catalysed by omega-amidase: JJC05_07865.
* L-Aspartate => Oxaloacetate. L-Aspartate + H2O + Oxygen <=> Oxaloacetate + Ammonia + Hydrogen peroxide (R00357, EC 1.4.3.16). Catalysed by L-aspartate oxidase: nadB (JJC05_03205).
* L-Aspartate => Fumarate. L-Aspartate <=> Fumarate + Ammonia (R00490, EC 4.3.1.1). Catalysed by aspartate ammonia-lyase: aspA (JJC05_12715).
* L-Aspartate <=> L-Asparagine. ATP + L-Aspartate + L-Glutamine + H2O <=> AMP + Diphosphate + L-Asparagine + L-Glutamate (R00578, EC 6.3.5.4). Catalysed by asparagine synthase (glutamine-hydrolysing): asnB (JJC05_02355).
* N6-(1,2-Dicarboxyethyl)-AMP => Fumarate. N6-(1,2-Dicarboxyethyl)-AMP <=> Fumarate + AMP (R01083, EC 4.3.2.2). Catalysed by adenylosuccinate lyase: purB (JJC05_14745).
* L-Aspartate => N-Carbamoyl-L-aspartate. Carbamoyl phosphate + L-Aspartate <=> Orthophosphate + N-Carbamoyl-L-aspartate (R01397, EC 2.1.3.2). Catalysed by aspartate carbamoyltransferase catalytic subunit: JJC05_14140.
